Organism: Abyssibacter profundi. Proteins placed by automatic annotation (unreviewed entries).

Sub-pathway: L-homocysteine from S-adenosyl-L-homocysteine
Step 1 of 1: adenosylhomocysteinase (EC 3.13.2.1). Genes: ahcY (DEH80_16470, A0A383XPT1)
  S-adenosyl-L-homocysteine + H2O = L-homocysteine + adenosine [RHEA:21708]

Pathway: L-homocysteine biosynthesis (amino-acid biosynthesis) in Abyssibacter profundi.
